phaeogem Pelvetia canaliculata: gala-series glycosphingolipids biosynthesis
Organism: Pelvetia canaliculata
4 reactions and 16 genes.

1. N-acylsphingosine galactosyltransferase
   a sphingosine ceramide + UDP-α-D-galactose -> UDP + a β-D-galactosyl-N-acylsphingosine + H+  (cytosol)
   Genes: (P_canaliculata_contig19535_9790_1) or (P_canaliculata_contig8939_22808_1 and P_canaliculata_contig29759_13413_1) or (P_canaliculata_contig29759_13413_1)

2. RXN-18301
   3'-phosphoadenylyl-sulfate + a β-D-galactosyl-N-acylsphingosine -> a galactosylceramide sulfate + adenosine 3',5'-bisphosphate + H+  (cytosol)
   Genes: (P_canaliculata_contig61_19389_1 and P_canaliculata_contig8089_21832_1) or (P_canaliculata_contig1929_9699_1 and P_canaliculata_contig11838_2359_1) or (P_canaliculata_contig4521_16859_1) or (P_canaliculata_contig1929_9699_1) or (P_canaliculata_contig15432_6806_1) or (P_canaliculata_contig11838_2359_1) or (P_canaliculata_contig24917_11873_1) or (P_canaliculata_contig61_19389_1) or (P_canaliculata_contig24129_11580_1) or (P_canaliculata_contig8089_21832_1) or (P_canaliculata_contig13989_5124_1) or (P_canaliculata_contig18974_9555_1)

3. RXN-18302
   UDP-α-D-galactose + a β-D-galactosyl-N-acylsphingosine -> H+ + a digalactosylceramide + UDP  (cytosol)
   Genes: (P_canaliculata_contig49817_17647_1) or (P_canaliculata_contig6191_19490_1) or (P_canaliculata_contig15131_6464_1) or (P_canaliculata_contig49817_17647_1 and P_canaliculata_contig15131_6464_1)

4. 3'-Phosphoadenylylsulfate:digalactosylceramide 3'-sulfotransferase
   3'-phosphoadenylyl-sulfate + a digalactosylceramide -> a digalactosylceramide sulfate + adenosine 3',5'-bisphosphate + H+  (cytosol)
   Genes: (P_canaliculata_contig61_19389_1 and P_canaliculata_contig8089_21832_1) or (P_canaliculata_contig4521_16859_1) or (P_canaliculata_contig15432_6806_1) or (P_canaliculata_contig11838_2359_1) or (P_canaliculata_contig1929_9699_1) or (P_canaliculata_contig8089_21832_1) or (P_canaliculata_contig24129_11580_1) or (P_canaliculata_contig13989_5124_1) or (P_canaliculata_contig18974_9555_1) or (P_canaliculata_contig24917_11873_1) or (P_canaliculata_contig1929_9699_1 and P_canaliculata_contig11838_2359_1) or (P_canaliculata_contig61_19389_1)